Organism: Bacillus mesophilus. Proteins placed by automatic annotation (unreviewed entries).

Sub-pathway: (S)-dihydroorotate from bicarbonate
Step 1 of 3: carbamoyl-phosphate synthase (glutamine-hydrolyzing) (EC 6.3.5.5); glutaminase (EC 3.5.1.2). Genes: carA (G4D63_00985, A0A6M0Q2A8), carA (G4D63_16455, A0A6M0QAQ7)
  hydrogencarbonate + L-glutamine + 2 ATP + H2O = carbamoyl phosphate + L-glutamate + 2 ADP + phosphate + 2 H(+) [RHEA:18633]
  L-glutamine + H2O = L-glutamate + NH4(+) [RHEA:15889]
Step 1 of 3: carbamoyl-phosphate synthase (glutamine-hydrolyzing) (EC 6.3.5.5); carbamoyl-phosphate synthase (ammonia) (EC 6.3.4.16). Genes: carB (G4D63_00980, A0A6M0Q1T2), carB (G4D63_16460, A0A6M0QDU4)
  hydrogencarbonate + L-glutamine + 2 ATP + H2O = carbamoyl phosphate + L-glutamate + 2 ADP + phosphate + 2 H(+) [RHEA:18633]
  hydrogencarbonate + NH4(+) + 2 ATP = carbamoyl phosphate + 2 ADP + phosphate + 2 H(+) [RHEA:18029]
Step 2 of 3: aspartate carbamoyltransferase (EC 2.1.3.2). Genes: pyrB (G4D63_00995, A0A6M0Q2B5)
  carbamoyl phosphate + L-aspartate = N-carbamoyl-L-aspartate + phosphate + H(+) [RHEA:20013]
Step 3 of 3: dihydroorotase (EC 3.5.2.3). Genes: pyrC (G4D63_00990, A0A6M0Q2H2)
  (S)-dihydroorotate + H2O = N-carbamoyl-L-aspartate + H(+) [RHEA:24296]

Sub-pathway: orotate from (S)-dihydroorotate (NAD(+) route)
Step 1 of 1: dihydroorotate dehydrogenase (NAD(+)) (EC 1.3.1.14). Genes: pyrD (G4D63_00970, A0A6M0Q3H8)
  (S)-dihydroorotate + NAD(+) = orotate + NADH + H(+) [RHEA:13513]
  (S)-dihydroorotate + A = orotate + AH2 [RHEA:18073]

Sub-pathway: UMP from orotate
Step 1 of 2: orotate phosphoribosyltransferase (EC 2.4.2.10). Genes: pyrE (G4D63_00960, A0A6M0Q1Z1)
  orotidine 5'-phosphate + diphosphate = orotate + 5-phospho-alpha-D-ribose 1-diphosphate [RHEA:10380]
Step 2 of 2: orotidine-5'-phosphate decarboxylase (EC 4.1.1.23). Genes: pyrF (G4D63_00965, A0A6M0Q587)
  orotidine 5'-phosphate + H(+) = UMP + CO2 [RHEA:11596]

Not placed at a step:
Other members. Genes: pyrK (G4D63_00975, A0A6M0Q4B9)

Pathway: UMP biosynthesis via de novo pathway (pyrimidine metabolism) in Bacillus mesophilus.
